EMBL GEMs Mycobacterium litorale F4: Cysteine Metabolism
Organism: Mycobacterium litorale F4
9 reactions and 13 genes.
The model file names no subsystems; reactions are grouped by the subsystem or pathway that their identifiers have in BiGG, VMH, KEGG or MetaCyc, so a group may be only a fragment of its pathway.

1. Alanyl aminopeptidase (cys-gly) (AMPTASECG), EC 3.4.13.18
   Cys-Gly + H2O -> L-Cysteine + Glycine  (cytosol)
   Genes: WP_078018620.1 or WP_078021944.1

2. Sulfate adenyltransferase (SADT2), EC 2.7.7.4
   ATP + GTP + H2O + Sulfate -> Adenosine 5'-phosphosulfate + GDP + Phosphate + Diphosphate  (cytosol)
   Genes: WP_078017996.1

3. Adenylyl-sulfate kinase (ADSK), EC 2.7.1.25
   Adenosine 5'-phosphosulfate + ATP -> ADP + H+ + 3'-Phosphoadenylyl sulfate  (cytosol)

4. Phosphoadenylyl-sulfate reductase (thioredoxin) (PAPSR), EC 1.8.4.8
   3'-Phosphoadenylyl sulfate + Reduced thioredoxin -> 2 H+ + Adenosine 3',5'-bisphosphate + Sulfite + Oxidized thioredoxin  (cytosol)
   Genes: WP_078018740.1 or WP_078019636.1 or WP_078021668.1

5. 3',5'-bisphosphate nucleotidase (BPNT), EC 3.1.3.7
   H2O + Adenosine 3',5'-bisphosphate -> AMP + Phosphate  (cytosol)
   Genes: WP_078018365.1 or WP_078018978.1

6. Sulfite reductase  NADPH2 (SULR), EC 1.8.1.2
   5 H+ + 3 NADPH + Sulfite -> 3 H2O + Hydrogen sulfide + 3 NADP+  (cytosol)
   Genes: WP_078020028.1

7. Cysteine synthase (CYSS), EC 2.5.1.65
   O-Acetyl-L-serine + Hydrogen sulfide -> Acetate + L-Cysteine + H+  (cytosol)
   Genes: WP_078019425.1 or WP_078021244.1 or WP_078021359.1

8. S-sulfo-L-cysteine sulfite lyase (SCYSSL)
   2 Reduced glutathione + S-Sulfo-L-cysteine -> L-Cysteine + Oxidized glutathione + H+ + Sulfite  (cytosol)

9. Serine O-acetyltransferase (SERAT), EC 2.3.1.30
   Acetyl-CoA + L-Serine <-> O-Acetyl-L-serine + CoA  (cytosol)
   Genes: WP_078021360.1